L-threonine biosynthesis in Tessaracoccus antarcticus

Class: Amino-acid biosynthesis. Proteins placed by automatic annotation (unreviewed entries).

Sub-pathway: L-threonine from L-aspartate
Step 1 of 5: aspartate kinase (EC 2.7.2.4). Genes: EAX62_04980 (A0A3M0GAA7)
  L-aspartate + ATP = 4-phospho-L-aspartate + ADP [RHEA:23776]
Step 2 of 5: aspartate-semialdehyde dehydrogenase (EC 1.2.1.11). Genes: asd (EAX62_00205, A0A3M0G8B0)
  L-aspartate 4-semialdehyde + phosphate + NADP(+) = 4-phospho-L-aspartate + NADPH + H(+) [RHEA:24284]
Step 3 of 5: homoserine dehydrogenase (EC 1.1.1.3). Genes: EAX62_12070 (A0A3M0GBD7)
  L-homoserine + NAD(+) = L-aspartate 4-semialdehyde + NADH + H(+) [RHEA:15757]
  L-homoserine + NADP(+) = L-aspartate 4-semialdehyde + NADPH + H(+) [RHEA:15761]
Step 4 of 5: homoserine kinase (EC 2.7.1.39). Genes: thrB (EAX62_12065, A0A3M0G8W4)
  L-homoserine + ATP = O-phospho-L-homoserine + ADP + H(+) [RHEA:13985]
Step 5 of 5: threonine synthase (EC 4.2.3.1). Genes: EAX62_05250 (A0A3M0GAF4)
  O-phospho-L-homoserine + H2O = L-threonine + phosphate [RHEA:10840]
